AGORA2 Blautia luti ERR1022379: Glycolysis/gluconeogenesis
Organism: Blautia luti ERR1022379
25 reactions and 35 genes.

- Ethanol + Nicotinamide adenine dinucleotide <-> Acetaldehyde + proton + Nicotinamide adenine dinucleotide - reduced in the cytosol. alcohol dehydrogenase (ethanol) (EC 1.1.1.1, 1.1.1.71), encoded by ERR1022379.contigs.RAST.CDS.1539 or ERR1022379.contigs.RAST.CDS.2511 or ERR1022379.contigs.RAST.CDS.103 or ERR1022379.contigs.RAST.CDS.1710.
- Acetaldehyde + Water + Nicotinamide adenine dinucleotide -> Acetate + 2 proton + Nicotinamide adenine dinucleotide - reduced in the cytosol. Aldehyde Dehydrogenase (Acetaldehyde, NAD) (EC 1.2.1.3, 1.2.1.5), encoded by ERR1022379.contigs.RAST.CDS.102.
- D-Glycerate 2-phosphate <-> Water + Phosphoenolpyruvate in the cytosol. Enolase (EC 4.2.1.11), encoded by ERR1022379.contigs.RAST.CDS.2320 or ERR1022379.contigs.RAST.CDS.231 or ERR1022379.contigs.RAST.CDS.3344.
- ADP + proton + Phosphoenolpyruvate -> ATP + Pyruvate in the cytosol. Pyruvate Kinase (EC 2.7.1.40), encoded by ERR1022379.contigs.RAST.CDS.2137.
- L-lactate + Nicotinamide adenine dinucleotide <-> proton + Nicotinamide adenine dinucleotide - reduced + Pyruvate in the cytosol. L-Lactate Dehydrogenase (EC 1.1.1.27), encoded by ERR1022379.contigs.RAST.CDS.2819.
- ATP + hydrogenphosphate + Pyruvate -> AMP + proton + Phosphoenolpyruvate + Diphosphate in the cytosol. Pyruvate,phosphate dikinase. (EC 2.7.9.1), encoded by ERR1022379.contigs.RAST.CDS.3211.
- ATP + D-Fructose 1-phosphate -> ADP + D-Fructose 1,6-bisphosphate + proton in the cytosol. fructose-1-phosphate kinase (EC 2.7.1.56), encoded by unknown gene and ERR1022379.contigs.RAST.CDS.1640.
- D-Fructose 1,6-bisphosphate <-> Dihydroxyacetone phosphate + Glyceraldehyde 3-phosphate in the cytosol. Fructose-Bisphosphate Aldolase (EC 4.1.2.13), encoded by ERR1022379.contigs.RAST.CDS.2392 or ERR1022379.contigs.RAST.CDS.3275 or ERR1022379.contigs.RAST.CDS.2254 or ERR1022379.contigs.RAST.CDS.2398.
- Dihydroxyacetone phosphate <-> Glyceraldehyde 3-phosphate in the cytosol. Triose-Phosphate Isomerase (EC 5.3.1.1), encoded by ERR1022379.contigs.RAST.CDS.2646 or ERR1022379.contigs.RAST.CDS.2400.
- Glyceraldehyde 3-phosphate + Nicotinamide adenine dinucleotide + hydrogenphosphate <-> 3-Phospho-D-glyceroyl phosphate + proton + Nicotinamide adenine dinucleotide - reduced in the cytosol. Glyceraldehyde-3-Phosphate Dehydrogenase (EC 1.2.1.12, 1.2.1.59), encoded by ERR1022379.contigs.RAST.CDS.2644.
- 3-Phospho-D-glyceroyl phosphate + Water -> 3-Phospho-D-glycerate + proton + hydrogenphosphate in the cytosol. Acylphosphatase (EC 3.6.1.7), encoded by ERR1022379.contigs.RAST.CDS.734.
- 3-Phospho-D-glycerate + ATP <-> 3-Phospho-D-glyceroyl phosphate + ADP in the cytosol. Phosphoglycerate Kinase (EC 2.7.2.3), encoded by ERR1022379.contigs.RAST.CDS.2645.
- D-Glycerate 2-phosphate <-> 3-Phospho-D-glycerate in the cytosol. Phosphoglycerate Mutase (EC 5.4.2.1, 5.4.2.11, 5.4.2.12), encoded by ERR1022379.contigs.RAST.CDS.2654.
- D-Fructose 1,6-bisphosphate + Water -> D-Fructose 6-phosphate + hydrogenphosphate in the cytosol. Fructose-Bisphosphatase (EC 3.1.3.11), encoded by ERR1022379.contigs.RAST.CDS.1987.
- beta-D-glucose 6-phosphate <-> D-Fructose 6-phosphate in the cytosol. beta-D-Glucose 6-phosphate ketol-isomerase (EC 5.3.1.9), encoded by ERR1022379.contigs.RAST.CDS.3617.
- ATP + D-Fructose 6-phosphate -> ADP + D-Fructose 1,6-bisphosphate + proton in the cytosol. Phosphofructokinase (EC 2.7.1.11), encoded by ERR1022379.contigs.RAST.CDS.3209 or ERR1022379.contigs.RAST.CDS.2729 or ERR1022379.contigs.RAST.CDS.2387 or ERR1022379.contigs.RAST.CDS.3226 or ERR1022379.contigs.RAST.CDS.3993.
- D-Glucose 6-phosphate <-> D-Fructose 6-phosphate in the cytosol. Glucose-6-Phosphate Isomerase (EC 5.3.1.9), encoded by ERR1022379.contigs.RAST.CDS.3617.
- beta D-glucose <-> D-glucose in the cytosol. aldose 1-epimerase (glucose), reversible (EC 5.1.3.3), encoded by ERR1022379.contigs.RAST.CDS.3676.
- ATP + D-glucose -> ADP + D-Glucose 6-phosphate + proton in the cytosol. Hexokinase (D-Glucose:ATP) (EC 2.7.1.1, 2.7.1.2), encoded by ERR1022379.contigs.RAST.CDS.940.
- D-Glucose 6-phosphate <-> beta-D-glucose 6-phosphate in the cytosol. alpha-D-Glucose 6-phosphate ketol-isomerase (EC 5.3.1.9), encoded by ERR1022379.contigs.RAST.CDS.3617.
- D-Glucose 1-phosphate <-> D-Glucose 6-phosphate in the cytosol. Phosphoglucomutase (EC 5.4.2.2, 5.4.2.5, 5.4.2.8), no gene assigned.
- ATP + D-Glucose 1-phosphate + proton -> ADP alpha-D-glucoside(2-) + Diphosphate in the cytosol. glucose-1-phosphate adenylyltransferase (EC 2.7.7.27), encoded by (ERR1022379.contigs.RAST.CDS.2229 or ERR1022379.contigs.RAST.CDS.4000 or ERR1022379.contigs.RAST.CDS.4001) and ERR1022379.contigs.RAST.CDS.2228.
- ATP + beta D-glucose -> ADP + beta-D-glucose 6-phosphate + proton in the cytosol. ATPD-glucose 6-phosphotransferase (EC 2.7.1.1), encoded by ERR1022379.contigs.RAST.CDS.940.
- ATP + D-Tagatose 6-phosphate -> ADP + proton + D-Tagatose 1,6-biphosphate in the cytosol. Phosphofructokinase (EC 2.7.1.11), encoded by (unknown gene and ERR1022379.contigs.RAST.CDS.1640) or (ERR1022379.contigs.RAST.CDS.3993 or ERR1022379.contigs.RAST.CDS.3226 or ERR1022379.contigs.RAST.CDS.2387 or ERR1022379.contigs.RAST.CDS.2729 or ERR1022379.contigs.RAST.CDS.3209).
- D-Glyceraldehyde + Water + Nicotinamide adenine dinucleotide <-> D-glycerate + 2 proton + Nicotinamide adenine dinucleotide - reduced in the cytosol. D-Glyceraldehyde:NAD+ Oxidoreductase Ec:1.2.1.3, encoded by ERR1022379.contigs.RAST.CDS.102.